Chloroalkane and chloroalkene degradation - Bizionia sp. M204
KEGG pathway bia00625
Organism: Bizionia sp. M204 (Prokaryotes > Bacteria > Bacteroidota > Bizionia)
Derived from the reference map by orthology, which does not show that the pathway is active here.
Class: Metabolism > Xenobiotics biodegradation and metabolism

Reactions
- Chloroacetaldehyde => Chloroacetic acid. Chloroacetaldehyde + NAD+ + H2O <=> Chloroacetic acid + NADH + H+ (R05286, EC 1.2.1.3). Catalysed by aldehyde dehydrogenase (NAD+): GMA17_14790.
- trans-3-Chloroallyl aldehyde => trans-3-Chloroacrylic acid. trans-3-Chloroallyl aldehyde + H2O <=> trans-3-Chloroacrylic acid + 2 H+ (R05237, EC 1.2.1.3). Catalysed by aldehyde dehydrogenase (NAD+): GMA17_14790.
- cis-3-Chloroallyl aldehyde => cis-3-Chloroacrylic acid. cis-3-Chloroallyl aldehyde + H2O <=> cis-3-Chloroacrylic acid + 2 H+ (R05238, EC 1.2.1.3). Catalysed by aldehyde dehydrogenase (NAD+): GMA17_14790.
